# Selenocompound metabolism - Geomonas subterranea
KEGG pathway gsub00450
Organism: Geomonas subterranea (Prokaryotes > Bacteria > Thermodesulfobacteriota > Geomonas)
Projected from a reference pathway through KEGG orthologs, so not all of it need apply to this organism.
Class: Metabolism > Metabolism of other amino acids

## Reactions
  Hydrogen selenide => Selenophosphoric acid. ATP + Hydrogen selenide + H2O <=> AMP + Selenophosphoric acid + Orthophosphate (R03595, EC 2.7.9.3). Catalysed by selenide, water dikinase: selD (KP001_19585).
  L-Seryl-tRNA(Sec) + Selenophosphoric acid => L-Selenocysteinyl-tRNA(Sec). L-Seryl-tRNA(Sec) + Selenophosphoric acid <=> L-Selenocysteinyl-tRNA(Sec) + Orthophosphate (R08219, EC 2.9.1.1). Catalysed by L-seryl-tRNA(Ser) seleniumtransferase: selA (KP001_18095).
  Selenate => Adenylyl selenate. ATP + Selenate <=> Diphosphate + Adenylyl selenate (R04929, EC 2.7.7.4). Catalysed by bifunctional enzyme CysN/CysC: KP001_21495; sulfate adenylyltransferase subunit 1: cysN (KP001_04490); sulfate adenylyltransferase subunit 2: cysD (KP001_04485), KP001_21500.
  L-Selenocysteine => L-Selenocystathionine. O-Phosphorylhomoserine + L-Selenocysteine <=> L-Selenocystathionine + Orthophosphate (R04944, EC 2.5.1.48). Catalysed by cystathionine gamma-synthase: KP001_02225.
  L-Selenocystathionine => Selenohomocysteine. L-Selenocystathionine + H2O <=> Selenohomocysteine + Ammonia + Pyruvate (R04941, EC 4.4.1.13). Catalysed by cysteine-S-conjugate beta-lyase: KP001_05170, KP001_05175; cysteine-S-conjugate beta-lyase: KP001_16405.
  Selenohomocysteine => L-Selenomethionine. Selenohomocysteine + 5-Methyltetrahydropteroyltri-L-glutamate <=> L-Selenomethionine + Tetrahydropteroyltri-L-glutamate (R09365, EC 2.1.1.13, 2.1.1.14). Catalysed by 5-methyltetrahydrofolate--homocysteine methyltransferase: KP001_15080; 5-methyltetrahydropteroyltriglutamate--homocysteine methyltransferase: metE (KP001_08855); methionine synthase / methylenetetrahydrofolate reductase (NADH): KP001_13145.
  L-Selenomethionine => Selenomethionyl-tRNA(Met). ATP + L-Selenomethionine + tRNA(Met) <=> AMP + Diphosphate + Selenomethionyl-tRNA(Met) (R04773, EC 6.1.1.10). Catalysed by methionyl-tRNA synthetase: metG (KP001_10945).
  L-Selenocysteine => L-Selenocystathionine. O-Succinyl-L-homoserine + L-Selenocysteine <=> L-Selenocystathionine + Succinate (R04946, EC 2.5.1.48). Catalysed by cystathionine gamma-synthase: KP001_02225.
  Selenite => Hydrogen selenide. Hydrogen selenide + 3 NADP+ + 3 H2O <=> Selenite + 3 NADPH + 5 H+ (R03596, EC 1.8.1.9). Catalysed by thioredoxin reductase (NADPH): trxB (KP001_18650).
  Methylselenic acid => Methaneselenol. 2 NADPH + 2 H+ + Methylselenic acid <=> 2 NADP+ + 2 H2O + Methaneselenol (R09372, EC 1.8.1.9). Catalysed by thioredoxin reductase (NADPH): trxB.
